L-valine degradation in Rhizophagus irregularis

Class: Amino-acid degradation. Proteins placed by automatic annotation (unreviewed entries).

Other members. Genes: RhiirA4_402145 (A0A2I1GHP6)
